XMP biosynthesis via de novo pathway in Tianweitania populi

Class: Purine metabolism. Proteins placed by automatic annotation (unreviewed entries).

Sub-pathway: XMP from IMP
Step 1 of 1: IMP dehydrogenase (EC 1.1.1.205). Genes: guaB (GCM10016234_02020, A0A8J3DRB9)
  IMP + NAD(+) + H2O = XMP + NADH + H(+) [RHEA:11708]
